Clusters of the STRING functional association network
Organism: Nicotiana tabacum

Mixed, incl. Microtubule minus-end, and Auxin binding: LOC107759947, LOC107765969, LOC107773372, LOC107774041, LOC107775035, LOC107776106, LOC107783075, LOC107788081, LOC107800229, LOC107804104, LOC107809613, LOC107812065, LOC107812758, LOC107817210, LOC107819518, LOC107819328, LOC107822453
Microtubule minus-end, and Uncharacterized GPI-anchored protein At1g61900-lke: LOC107765969, LOC107783075, LOC107788081, LOC107819328, LOC107822453
Mixed, incl. Auxin binding, and Bud dilation: LOC107759947, LOC107773372, LOC107774041, LOC107800229, LOC107809613, LOC107812065, LOC107812758, LOC107817210
Mixed, incl. Root cap development, and Protein of unknown function, DUF538: LOC107759739, LOC107760614, LOC107767109, LOC107807099, LOC107810695
Mostly uncharacterized, incl. Polyketide cyclase / dehydrase and lipid transport, and Domain of unknown function (DUF3511): LOC107759558, LOC107760091, LOC107762461, LOC107774886, LOC107775518, LOC107776067, LOC107778387, LOC107778921, LOC107786387, LOC107800956, LOC107806929, LOC107819176, LOC107821947, LOC107822698, LOC107829191, LOC107830721, LOC107832198, NAC6, c17
Mixed, incl. Polyketide cyclase/dehydrase, and Protein of unknown function (DUF1677): LOC107759558, LOC107760091, LOC107774886, LOC107775518, LOC107778387, LOC107786387, LOC107800956, LOC107806929, LOC107830721, LOC107832198, NAC6, c17
Mixed, incl. Protein of unknown function (DUF1677), and Positive regulation of cell growth: LOC107759558, LOC107760091, LOC107775518, LOC107786387, LOC107800956
Mixed, incl. Domain of unknown function (DUF3511), and Positive regulation of cell wall organization or biogenesis: LOC107762461, LOC107776067, LOC107778921, LOC107819176, LOC107821947, LOC107822698, LOC107829191
Mostly uncharacterized, incl. Transcription factor bHLH91-like, and Negative cofactor 2 complex: LOC107763326, LOC107763752, LOC107764171, LOC107764756, LOC107767124, LOC107767729, LOC107770636, LOC107773768, LOC107780124, LOC107784123, LOC107788445, LOC107788486, LOC107789166, LOC107792698, LOC107793334, LOC107796378, LOC107796430, LOC107797312, LOC107798844, LOC107800345, LOC107802549, LOC107803671, LOC107804260, LOC107804857, LOC107807262, LOC107807692, LOC107808071, LOC107811757, LOC107816185, LOC107816458, LOC107819615, LOC107820162, BBR/BPC1
Mostly uncharacterized, incl. Transcription factor bHLH91-like, and Negative cofactor 2 complex: LOC107763326, LOC107763752, LOC107764756, LOC107767124, LOC107767729, LOC107770636, LOC107773768, LOC107780124, LOC107784123, LOC107788445, LOC107788486, LOC107789166, LOC107793334, LOC107796378, LOC107796430, LOC107797312, LOC107798844, LOC107800345, LOC107802549, LOC107803671, LOC107804260, LOC107804857, LOC107807262, LOC107808071, LOC107811757, LOC107816185, LOC107820162, BBR/BPC1
Mixed, incl. Transcription factor bHLH91-like, and Protein of unknown function, DUF617: LOC107763326, LOC107763752, LOC107764756, LOC107770636, LOC107773768, LOC107784123, LOC107788486, LOC107789166, LOC107793334, LOC107796378, LOC107796430, LOC107797312, LOC107798844, LOC107803671, LOC107804260, LOC107808071, LOC107811757, LOC107820162, BBR/BPC1
Mostly uncharacterized, incl. Regulation of spore-bearing organ development, and Transcription factor bHLH91-like: LOC107763752, LOC107770636, LOC107773768, LOC107784123, LOC107788486, LOC107796378, LOC107796430, LOC107797312, LOC107803671, LOC107808071, LOC107811757, BBR/BPC1
Mixed, incl. Negative cofactor 2 complex, and RPM1-interacting protein 4/NOI4: LOC107763752, LOC107773768, LOC107784123, LOC107796378, LOC107803671, LOC107808071
Mixed, incl. Cortical endoplasmic reticulum, and Transcription factor bHLH91-like: LOC107763326, LOC107764756, LOC107789166, LOC107793334, LOC107798844, LOC107804260, LOC107820162
Multiprotein bridging factor 1, N-terminal, and Regulation of exocytosis: LOC107803437, LOC107807691, LOC107818648, LOC107827065, LOC107828038
Mixed, incl. Negative cofactor 2 complex, and Early nodulin-like protein domain: LOC107767124, LOC107780124, LOC107800345, LOC107802549, LOC107807262
Mixed, incl. Armadillo/beta-catenin-like repeat, and GAGA-binding transcriptional activator: LOC107764171, LOC107792698, LOC107807692, LOC107816458, LOC107819615
Mixed, incl. Protein of unknown function, DUF617, and Early nodulin-like protein domain: LOC107760450, LOC107779334, LOC107787106, LOC107794143, LOC107801354, LOC107802499, LOC107810660, LOC107813771, LOC107824217, LOC107826849, LOC107827129, LOC107830356, LOC107823615, ntepb1
Mixed, incl. Ubiquitin family, and Protein of unknown function, DUF617: LOC107760450, LOC107779334, LOC107801354, LOC107826849, LOC107827129, ntepb1
Mixed, incl. AT-hook motif nuclear-localized protein 15-29, and Early nodulin-like protein domain: LOC107787106, LOC107802499, LOC107810660, LOC107824217, LOC107830356
Mixed, incl. FCS-Like Zinc finger 17/18, and BTB/POZ domain-containing protein: LOC107766848, LOC107768114, LOC107773090, LOC107773439, LOC107784053, LOC107797265, LOC107821507, LOC107830366
Mostly uncharacterized, incl. Protein of unknown function DUF1639, and Protein of unknown function, DUF617: LOC107762051, LOC107762895, LOC107765662, LOC107769906, LOC107770042, LOC107773586, LOC107774052, LOC107776252, LOC107777794, LOC107780096, LOC107782320, LOC107784655, LOC107785149, LOC107785723, LOC107786226, LOC107786761, LOC107789609, LOC107791092, LOC107801592, LOC107801820, LOC107804990, LOC107814627, LOC107818065, LOC107818194, LOC107818587, LOC107819639, LOC107822238, LOC107825160, LOC107826045, LOC107827717
Mixed, incl. Protein of unknown function, DUF617, and Protein of unknown function DUF868, plant: LOC107762051, LOC107762895, LOC107765662, LOC107769906, LOC107777794, LOC107782320, LOC107784655, LOC107786226, LOC107786761, LOC107791092, LOC107801592, LOC107801820, LOC107804990, LOC107814627, LOC107818065, LOC107818194, LOC107818587, LOC107822238, LOC107826045
Mixed, incl. Protein of unknown function, DUF617, and Protein of unknown function DUF868, plant: LOC107762051, LOC107765662, LOC107777794, LOC107782320, LOC107784655, LOC107791092, LOC107801820, LOC107804990, LOC107814627, LOC107818194
Mixed, incl. Negative regulation of brassinosteroid mediated signaling pathway, and Protein of unknown function, DUF617: LOC107765662, LOC107777794, LOC107784655, LOC107801820, LOC107818194
Mixed, incl. Plant protein of unknown function (DUF868), and Protein of unknown function, DUF617: LOC107762051, LOC107782320, LOC107791092, LOC107804990, LOC107814627
Mixed, incl. Plant-type cell wall modification, and NPH3 domain: LOC107762895, LOC107786226, LOC107786761, LOC107818065, LOC107818587, LOC107822238, LOC107826045
Mixed, incl. VQ motif-containing protein 4/11/13/19/31/33, and Protein of unknown function (DUF1639): LOC107770042, LOC107776252, LOC107785723, LOC107789609, LOC107819639, LOC107825160, LOC107827717
Vacuolar protein sorting-associated protein 62, and CoA pyrophosphatase activity: LOC107789933, LOC107790033, LOC107812490, LOC107816198, LOC107818397
Mixed, incl. Molecular chaperone regulator BAG, and Phytoene dehydrogenase activity: LOC107763642, LOC107766783, LOC107776796, LOC107792919, LOC107793282, LOC107798257
Mostly uncharacterized, incl. Transcriptional repressor, ovate, and Protein of unknown function (DUF1191): LOC107762539, LOC107762532, LOC107763112, LOC107765255, LOC107765441, LOC107766107, LOC107767619, LOC107767699, LOC107768526, LOC107769431, LOC107770079, LOC107771178, LOC107771416, LOC107774108, LOC107775979, LOC107776538, LOC107778535, LOC107778933, LOC107783799, LOC107784798, LOC107786221, LOC107787107, LOC107789368, LOC107795021, LOC107796294, LOC107798221, LOC107799115, LOC107801413, LOC107801653, LOC107803685, LOC107804100, LOC107806220, LOC107806615, LOC107808439, LOC107810232, LOC107814418, LOC107815201, LOC107815623, LOC107816188, LOC107818166, LOC107819443, LOC107820111, LOC107822144, LOC107822769, LOC107825004, LOC107826445
Mixed, incl. Transcriptional repressor, ovate, and Plant protein of unknown function (DUF868): LOC107762539, LOC107762532, LOC107765255, LOC107767699, LOC107769431, LOC107770079, LOC107771178, LOC107774108, LOC107775979, LOC107776538, LOC107778535, LOC107783799, LOC107784798, LOC107787107, LOC107796294, LOC107798221, LOC107799115, LOC107801653, LOC107803685, LOC107804100, LOC107810232, LOC107814418, LOC107815201, LOC107815623, LOC107816188, LOC107818166, LOC107819443, LOC107820111, LOC107822144, LOC107822769
Mixed, incl. Transcriptional repressor, ovate, and Plant protein of unknown function (DUF868): LOC107762539, LOC107762532, LOC107767699, LOC107769431, LOC107770079, LOC107771178, LOC107774108, LOC107776538, LOC107778535, LOC107783799, LOC107784798, LOC107796294, LOC107799115, LOC107801653, LOC107803685, LOC107804100, LOC107815201, LOC107815623, LOC107818166, LOC107819443, LOC107820111, LOC107822144, LOC107822769
Mostly uncharacterized, incl. Plant protein of unknown function (DUF868), and Wound-induced protein WI12: LOC107762539, LOC107762532, LOC107767699, LOC107770079, LOC107771178, LOC107774108, LOC107784798, LOC107796294, LOC107801653, LOC107803685, LOC107815201, LOC107815623, LOC107818166, LOC107819443, LOC107820111, LOC107822144
Mixed, incl. Wound-induced protein WI12, and Plant protein of unknown function (DUF868): LOC107762532, LOC107770079, LOC107774108, LOC107784798, LOC107796294, LOC107801653, LOC107819443
Mixed, incl. Protein of unknown function DUF3511, and Plant protein of unknown function (DUF868): LOC107762539, LOC107767699, LOC107815201, LOC107815623, LOC107818166, LOC107822144
Mixed, incl. DNA-binding domain, and EGF domain, unclasssified subfamily: LOC107765255, LOC107775979, LOC107787107, LOC107798221, LOC107810232, LOC107814418, LOC107816188
Mixed, incl. Protein BRANCHLESS TRICHOME-like, and Protein of unknown function (DUF1191): LOC107763112, LOC107765441, LOC107766107, LOC107767619, LOC107771416, LOC107778933, LOC107786221, LOC107789368, LOC107795021, LOC107801413, LOC107806220, LOC107806615, LOC107808439
Mixed, incl. QLQ is named after the conserved Gln, Leu, Gln motif. QLQ is found at the N-terminus of SWI2/SNF2 protein, which has been shown to be involved in protein-protein interactions. QLQ has been postulated to be involved in mediating protein interactions ..., and Protein BRANCHLESS TRICHOME-like: LOC107767619, LOC107771416, LOC107795021, LOC107801413, LOC107806220
Mostly uncharacterized, incl. Protein of unknown function (DUF1677), and Plant protein of unknown function (DUF868): LOC107761485, LOC107763369, LOC107771902, LOC107778342, LOC107778903, LOC107783275, LOC107786347, LOC107786495, LOC107787124, LOC107787346, LOC107791467, LOC107791541, LOC107795039, LOC107799333, LOC107803446, LOC107804581, LOC107806427, LOC107807565, LOC107814309, LOC107823669, LOC107825977, LOC107826027, LOC107829232, LOC107829516, LOC107797665
